Spermidine biosynthesis in Sporosarcina luteola

Class: Amine and polyamine biosynthesis. Proteins placed by automatic annotation (unreviewed entries).

Sub-pathway: spermidine from putrescine
Step 1 of 1: spermidine synthase (EC 2.5.1.16). Genes: speE (SLU01_22480, A0A511Z913)
  S-adenosyl 3-(methylsulfanyl)propylamine + putrescine = S-methyl-5'-thioadenosine + spermidine + H(+) [RHEA:12721]
